RNA biosynthesis > DNA-dependent RNA polymerase complexes > RNA polymerase V complex > subunit NRPE3
Zea mays, MapMan bin assignment (MapMan store resource 537)

Identifier: 15.1.5.3
Parent bin: RNA biosynthesis > DNA-dependent RNA polymerase complexes > RNA polymerase V complex

Genes assigned to this bin (1):
- LOC100282883 (uncharacterized LOC100282883)
